Biosynthesis of various plant secondary metabolites - Ectobacillus sp. JY-23
KEGG pathway ecto00999
Organism: Ectobacillus sp. JY-23 (Prokaryotes > Bacteria > Bacilli > Ectobacillus)
Projected from a reference pathway through KEGG orthologs, so not all of it need apply to this organism.
Class: Metabolism > Biosynthesis of other secondary metabolites

Reactions:
  L-Methionine => S-Adenosyl-L-methionine. Orthophosphate + Diphosphate + S-Adenosyl-L-methionine <=> ATP + L-Methionine + H2O (R00177, EC 2.5.1.6). Catalysed by S-adenosylmethionine synthetase: metK (MUG87_09900).
  cis-beta-D-Glucosyl-2-hydroxycinnamate => cis-2-Hydroxycinnamate. cis-beta-D-Glucosyl-2-hydroxycinnamate + H2O <=> cis-2-Hydroxycinnamate + D-Glucose (R04998, EC 3.2.1.21). Catalysed by beta-glucosidase: MUG87_13900.
  3-Dehydroshikimate => 3,5-Dehydroshikimate. 3-Dehydroshikimate + NADP+ <=> 3,5-Dehydroshikimate + NADPH + H+ (R12885, EC 1.1.1.25). Catalysed by shikimate dehydrogenase: aroE (MUG87_08220).
